Penicillin and cephalosporin biosynthesis - Pandoraea oxalativorans
KEGG pathway pox00311
Organism: Pandoraea oxalativorans (Prokaryotes > Bacteria > Betaproteobacteria > Pandoraea)
Projected from a reference pathway through KEGG orthologs, so not all of it need apply to this organism.
Class: Metabolism > Biosynthesis of other secondary metabolites

Penicillins (Penams) and cephalosporins (cephems) are beta-lactam antibiotics containing 6-aminopenicillanate (6-APA) and 7-aminocephalosporanate (7-ACA) nuclei, respectively. 6-APA and 7-ACA are key intermediates for a variety of semisynthetic penicillin and cephalosporin derivatives. Penicillins are produced only by fungi, while cephalosporins (including cephamycins) are produced by fungi and bacteria. Both antibiotics are synthesized from L-2-aminoadipate, L-cysteine and L-valine through a common pathway. It starts with the condensation of these three amino acids by the non-ribosomal peptide synthetase to form the tripeptide delta-(L-2-aminoadipyl)-L-cysteinyl-D-valine (ACV). The linear ACV tripeptide is then converted to bicyclic isopenicillin N by isopenicillin N synthase, in which the beta-lactam ring is formed. Isopenicillin N is the branch point of penicillin and cephalosporin pathways.

Reactions:
* Cephalosporin C => (7R)-7-(5-Carboxy-5-oxopentanoyl)aminocephalosporinate. Cephalosporin C + H2O + Oxygen <=> (7R)-7-(5-Carboxy-5-oxopentanoyl)aminocephalosporinate + Ammonia + Hydrogen peroxide (R07400, EC 1.4.3.3). Catalysed by D-amino-acid oxidase: MB84_07175.
* Penicillin => 6-Aminopenicillanate. Penicillin + H2O <=> Carboxylate + 6-Aminopenicillanate (R02170, EC 3.5.1.11). Catalysed by penicillin G amidase: MB84_17110, MB84_01995.
